Gluconeogenesis in Pseudobutyrivibrio xylanivorans MA3014

Genome GCF_008935055.1 (Clostridia); 3 of 6 orthologous groups present.

- PpsA, Phosphoenolpyruvate synthase/pyruvate phosphate dikinase (COG0574; EC 2.7.9.1;EC 2.7.9.2): FXF36_RS10365 (WP_151623819.1, 880 aa)
  pyruvate + phosphate + ATP = phosphoenolpyruvate + AMP + diphosphate + H(+); pyruvate + ATP + H2O = phosphoenolpyruvate + AMP + phosphate + 2 H(+)
- PckA, Phosphoenolpyruvate carboxykinase, ATP-dependent (COG1866; EC 4.1.1.49): FXF36_RS14175 (WP_151625191.1, 537 aa)
  oxaloacetate + ATP = phosphoenolpyruvate + ADP + CO2
- FbpC, Fructose-1,6-bisphosphatase (COG3855; EC 3.1.3.11): FXF36_RS06970 (WP_151623095.1, 649 aa)
  beta-D-fructose 1,6-bisphosphate + H2O = beta-D-fructose 6-phosphate + phosphate
Not found in this genome: PckG (COG1274), Fbp (COG0158), SuhB (COG0483)
